# Snf8
Organism: Rattus norvegicus (translated from human by orthology)
Evidence: text mining, prediction, high-throughput screens or automatic expansion of pathway diagrams; not curated as such by hand
Identifier: Q5RK19
Protein name: Vacuolar-sorting protein SNF8

Text-mined or predicted regulation:
Transcription factors without a cited paper, each regulates transcription of Snf8: A6IQQ6 [ReMap, DoRothEA confidence D]; Ets1, Tfap2c [PAZAR, DoRothEA confidence D]